Organism: Camellia sinensis
Source: TeaCyc enzyme list, placed on PMN pathways by enzyme name (computationally predicted pathway/genome database)

Reaction steps:
1. H+ + methylglyoxal + NADPH => hydroxyacetone + NADP+ (EC 1.1.1.21)
   enzyme: methylglyoxal reductase, encoded by CSS0019852, CSS0019878, CSS0020849, CSS0042145, CSS0023192, CSS0001553, CSS0001685, CSS0025612, CSS0045689, CSS0033951, CSS0014657, CSS0049675
2. hydroxyacetone + NADH + H+ <=> (S)-propane-1,2-diol + NAD+
   no enzyme is linked to this step in the database

Genes (12): CSS0019852, CSS0019878, CSS0020849, CSS0042145, CSS0023192, CSS0001553, CSS0001685, CSS0025612, CSS0045689, CSS0033951, CSS0014657, CSS0049675

Pathway name: methylglyoxal degradation III

Identifier: PWY-5453
Pathway class: Methylglyoxal Detoxification
Linked pathways: methylglyoxal -> L-threonine degradation III (to methylglyoxal)
Evidence in the reference record: experimental

Summary (from the reference record of this pathway):
General Background

Methylglyoxal is produced in small amounts during glycolysis (via glycerone phosphate), fatty acid metabolism (via acetone), and protein metabolism (via aminoacetone). Methylglyoxal is highly toxic, most likely as a result of its interaction with protein side chains (see [PMID 10597025] for a review). There are several pathways for the detoxification of methylglyoxal, based on different enzymes that are able to convert methylglyoxal to less toxic compounds. These enzymes include glyoxalase enzymes, methylglyoxal reductases, aldose reductases, aldehyde reductases and methylglyoxal dehydrogenases.

About This Pathway

There are several pathways for the removal of methylglyoxal. In this pathway, methylglyoxal is reduced to acetol by the action of various enymes possessing L-glyceraldehyde 3-phosphate reductase activity. Most of the enzymes that have been characterized with this activity belong to the family of NADPH-dependent aldo-keto reductases (AKRs). For example, the human aldose reductase (EC 1.1.1.21) and aldehyde reductase (EC 1.1.1.2) are both capable of reducing methylglyoxal to acetol [PMID 1537826]. Other mammalian AKRs that were shown to catalyze this reaction include AKR1, AKR1A, AKR1B1, AKR7, AKR7A2 and AKR7A5 [PMID 16919, 10510318, 12123834, 12604212].

Several Escherichia coli K-12 enzymes homologous to the mammalian AKRs have also been shown to catalyze the same reaction [PMID 9095467]. Overexpression of the aldo-keto reductase AKR14A1, encoded by the yghZ gene, leads to increased resistance to methylglyoxal [PMID 12583903]. In addition, three other genes ( yeaE, dkgA, and dkgB) were shown to encode proteins with similar activities [PMID 16077126]. All four proteins were purified, and shown to catalyze the reaction in vitro, in the presence of NADPH. A similar enzyme has been identified in cyanobacteria [PMID 16804176].

A variation has been found in the Saccharomycete fungus Cyberlindnera mrakii, in which an NADH-dependent methylglyoxal reductase has been documented [Inoue92].

Prolonged incubations of Escherichia coli cell-free extracts with methylglyoxal resulted in conversion of acetol to (S)-propane-1,2-diol [PMID 16077126]. The enzyme proposed to catalyze this reaction is L-1,2-propanediol dehydrogenase / glycerol dehydrogenase [PMID 6183251, 3920199]. A similar conversion has been observed in other microorganisms, such as Thermoanaerobacterium thermosaccharolyticum [Cameron86]. In bacteria (S)-propane-1,2-diol is a dead-end metabolite and exits the cell rapidly [PMID 2644239].

The same reaction has also been observed in mammalian systems, where it is catalyzed by aldose reductase [PMID 1537826]. In mammals (S)-propane-1,2-diol is metabolized in the liver to L-lactate [PMID 1537826].
